Organism: Mus musculus (translated from human by orthology)

Regulation collected from pathway and interaction resources:
- Binding partners, no direction known: [this gene product] [HINT, HPRD; PMID 14688250]

Target: Cmya5
Identifier: E9QLJ0